# ABC transporters - Yersinia rohdei
KEGG pathway yro02010
Organism: Yersinia rohdei (Prokaryotes > Bacteria > Enterobacteria > Yersinia)
Derived from the reference map by orthology, which does not show that the pathway is active here.
Class: Environmental Information Processing > Membrane transport

The ATP-binding cassette (ABC) transporters form one of the largest known protein families, and are widespread in bacteria, archaea, and eukaryotes. They couple ATP hydrolysis to active transport of a wide variety of substrates such as ions, sugars, lipids, sterols, peptides, proteins, and drugs. The structure of a prokaryotic ABC transporter usually consists of three components; typically two integral membrane proteins each having six transmembrane segments, two peripheral proteins that bind and hydrolyze ATP, and a periplasmic (or lipoprotein) substrate-binding protein. Many of the genes for the three components form operons as in fact observed in many bacterial and archaeal genomes. On the other hand, in a typical eukaryotic ABC transporter, the membrane spanning protein and the ATP-binding protein are fused, forming a multi-domain protein with the membrane-spanning domain (MSD) and the nucleotide-binding domain (NBD).

[Interactions and regulation (reference wiring, genes placed by orthology)]
Sulfate/Thiosulfate is linked to the complex of cysA + cysW + modB + CH64_1370 [cysP] (relation type not given).
Orthophosphate is linked to the complex of pstB + pstA + pstC/CH64_1424 [pstC] + pstS (relation type not given).
L-Lysine/L-Arginine/L-Ornithine is linked to the complex of CH64_1224 [hisQ]/CH64_592 [hisQ] + hisM/CH64_591 [hisM] + CH64_1222 [hisP] (relation type not given).
L-Glutamine is linked to the complex of CH64_3878 [glnQ] + CH64_3879 [glnP] + CH64_3880 [glnH] (relation type not given).
L-Histidine is linked to the complex of CH64_1222 [hisP] + CH64_1224 [hisQ]/CH64_592 [hisQ] + hisM/CH64_591 [hisM] + hisJ/CH64_593 [hisJ] (relation type not given).
Lipopolysaccharide is linked to the complex of CH64_51 [wzt] + CH64_50 [wzm] (relation type not given).
Alkanesulfonate is linked to the complex of CH64_2157 [ssuB] + CH64_2156 [ssuC] + CH64_2158 [ssuA] (relation type not given).
L-Arginine is linked to the complex of artP + CH64_1070 [artQ] + CH64_1071 [artM] + CH64_1069 [artI] + artJ (relation type not given).
L-Glutamate/L-Aspartate is linked to the complex of CH64_3725 [gltL] + CH64_3727 [gltJ] + CH64_3726 [gltK] + gltI (relation type not given).
Thiamine is linked to the complex of thiQ + thiP + thiB (relation type not given).
Fe3+ is linked to the complex of CH64_1310 [afuC]/CH64_157 [afuC] + CH64_1309 [afuB]/CH64_158 [afuB] + yfuA/CH64_159 [afuA] (relation type not given).
Molybdate is linked to the complex of CH64_3817 [modF] + modC + modB + modA (relation type not given).
L-Cystine is linked to the complex of CH64_259 [tcyC] + yecS + CH64_257 [tcyA] (relation type not given).
L-Amino acid is linked to the complex of CH64_2258 [aapP] + yhdY + CH64_2256 [aapQ] + CH64_2255 [aapJ] (relation type not given).
Lipoprotein is linked to the complex of lolD + lolE/lolC (relation type not given).
Putrescine is linked to the complex of CH64_1080 [potI] + CH64_1082 [potG] + potF + potH (relation type not given).
Lipopolysaccharide is linked to the complex of lptB + lptG + lptF (relation type not given).
Heme is linked to the complex of ccmA + ccmB + ccmC (relation type not given).
Maltose/Maltodextrin is linked to the complex of malK/CH64_3085 [msmX] + CH64_2287 [malG] + CH64_2286 [malF] + malE (relation type not given).
Betaine/Choline/L-Proline is linked to the complex of proV + CH64_1607 [proW] + CH64_1608 [proX] (relation type not given).
Betaine/Choline/L-Proline is linked to the complex of CH64_3865 [opuA] + CH64_3864 [opuBD]/CH64_3866 [opuBD] + CH64_3863 [opuC] (relation type not given).
Galactose oligosaccharide/Cyclomaltodextrin/Maltodextrin is linked to malK/CH64_3085 [msmX] (relation type not given).
L-Valine/L-Leucine/L-Isoleucine is linked to the complex of livF + CH64_2824 [livG] + CH64_2823 [livM] + livH + CH64_2821 [livK] (relation type not given).
Melibiose/Raffinose/Isomaltotriose is linked to CH64_3085 [msmX] (relation type not given).
Mannitol/D-Sorbitol is linked to malK/CH64_3085 [msmX] (relation type not given).
D-Methionine is linked to the complex of metN/CH64_1107 [metN]/CH64_2558 [metN] + metI/CH64_1106 [metI]/CH64_2559 [metI] + metQ/CH64_1108 [metQ]/CH64_2557 [metQ] (relation type not given).
Urea is linked to the complex of urtE/CH64_3830 [urtE] + urtD + urtC + urtB + CH64_3855 [urtA] (relation type not given).
Sucrose/Maltose/alpha,alpha-Trehalose is linked to CH64_3085 [msmX] (relation type not given).
Pectate/D-Galacturonate is linked to the complex of CH64_778 [togA] + CH64_777 [togN] + CH64_776 [togM] + CH64_779 [togB] (relation type not given).
Oligopeptide is linked to the complex of CH64_480 [oppF] + CH64_479 [oppD] + oppC + oppB + oppA3/mppA (relation type not given).
Dipeptide/Heme/5-Aminolevulinate is linked to the complex of CH64_2475 [dppF] + CH64_2476 [dppD] + CH64_2477 [dppC] + CH64_2478 [dppB] + CH64_2479 [dppA] (relation type not given).
alpha,alpha-Trehalose/Maltose is linked to malK (relation type not given).
Cellobiose is linked to CH64_3085 [msmX] (relation type not given).
alpha-1,5-L-Arabinobiose/alpha-1,5-L-Arabinotriose/alpha-1,5-L-Arabinotetraose is linked to CH64_3085 [msmX] (relation type not given).
Chitobiose is linked to CH64_3085 [msmX] (relation type not given).
Phospholipid is linked to the complex of CH64_1301 [mlaF]/CH64_2187 [mlaF] + CH64_1302 [mlaE]/CH64_2186 [mlaE] + CH64_2184 [mlaC] + mlaD/CH64_1300 [mlaD] + CH64_2183 [mlaB] (relation type not given).
Vitamin B12 is linked to the complex of CH64_738 [btuD] + CH64_740 [btuC] + CH64_3355 [btuF] (relation type not given).
Coelichelin/Fe-enterobactin is linked to the complex of fepB + CH64_1999 [fepD] + CH64_2001 [fepC] + CH64_2000 [fepG] (relation type not given).
Fe(III)hydroxamate is linked to the complex of CH64_3348 [fhuD] + fhuB + fhuC (relation type not given).
D-Glucose/D-Mannose is linked to CH64_3085 [msmX] (relation type not given).
Zinc cation is linked to the complex of CH64_408 [znuC] + znuB + CH64_409 [znuA] (relation type not given).
Fe2+/Manganese is linked to the complex of CH64_761 [sitB] + CH64_763 [sitD] + CH64_762 [sitC] + CH64_760 [sitA] (relation type not given).
L-Arabinose is linked to the complex of CH64_550 [araG] + CH64_551 [araH] + CH64_549 [araF] (relation type not given).
Methyl beta-D-galactoside is linked to the complex of CH64_12 [mglA] + CH64_13 [mglC] + mglB (relation type not given).
D-Xylose is linked to the complex of ccmA + CH64_2498 [xylH] + xylF (relation type not given).
AI-2/D-Ribose/D-Xylose is linked to the complex of ccmA + CH64_2602 [rbsC] + CH64_2603 [rbsB] (relation type not given).
D-Galactofuranose is linked to the complex of ytfQ + CH64_2733 [ytfR] + CH64_2734 [ytfT]/CH64_2736 [ytfT] (relation type not given).
Cobalt ion is linked to the complex of cbiQ + cbiM + CH64_100 [cbiO] + cbiN (relation type not given).
Nickel is linked to the complex of cbiQ + cbiM + CH64_100 [cbiO] (relation type not given).
Erythritol is linked to the complex of ccmA + CH64_3435 [eryF] + CH64_3432 [eryG] (relation type not given).
AI-2 is linked to the complex of ccmA + CH64_3159 [lsrD] + CH64_3160 [lsrC] + lsrB (relation type not given).
sn-Glycerol 3-phosphate is linked to the complex of CH64_2835 [ugpC] + CH64_2834 [ugpE] + CH64_2833 [ugpA] + CH64_2832 [ugpB] (relation type not given).
myo-Inositol is linked to the complex of CH64_351 [inositol transport system ATP-binding protein] + CH64_352 [inositol transport system permease protein] + CH64_350 [inositol transport system substrate-binding protein] (relation type not given).

[Genes]
CH64_1370: sulfate ABC transporter, sulfate-binding family protein [K02048]
CH64_2679: sulfate ABC transporter, sulfate-binding family protein [K23163]
modB (CH64_1369): molybdate ABC transporter, permease protein [K02046]
cysW (CH64_1368): sulfate ABC transporter, permease protein CysW [K02047]
cysA (CH64_1367): sulfate ABC transporter, ATP-binding family protein [K02045; EC 7.3.2.3]
CH64_2158: ABC transporter, substrate-binding, aliphatic sulfonates family protein [K15553]
CH64_2156: binding--dependent transport system inner membrane component family protein [K15554]
CH64_2157: ABC transporter family protein [K15555; EC 7.6.2.14]
modA (CH64_3820): molybdate ABC transporter, periplasmic molybdate-binding protein [K02020]
modB (CH64_3821): molybdate ABC transporter, permease protein [K02018]
modC (CH64_3822): molybdate ABC transporter, ATP-binding protein [K02017; EC 7.3.2.5]
CH64_3817: ABC transporter family protein [K05776]
yfuA (CH64_1308): yfuA [K02012]
CH64_159: bacterial extracellular solute-binding family protein [K02012]
CH64_1309: binding--dependent transport system inner membrane component family protein [K02011]
CH64_158: binding--dependent transport system inner membrane component family protein [K02011]
CH64_1310: ABC transporter family protein [K02010; EC 7.2.2.7]
CH64_157: ABC transporter family protein [K02010; EC 7.2.2.7]
thiB (CH64_3262): thiamin/thiamine pyrophosphate ABC transporter, thiamin/thiamine pyrophospate-binding protein [K02064]
thiP (CH64_3261): thiamine/thiamine pyrophosphate ABC transporter, permease protein [K02063]
thiQ (CH64_3260): thiamine ABC transporter, ATP-binding protein [K02062; EC 7.6.2.15]
potF (CH64_1083): putrescine-binding periplasmic protein [K11073]
CH64_1080: binding--dependent transport system inner membrane component family protein [K11074]
potH (CH64_1081): putrescine transport system permease protein PotH [K11075]
CH64_1082: polyamine ABC transporter, ATP-binding family protein [K11076; EC 7.6.2.16]
CH64_1608: substrate binding domain of ABC-type glycine betaine transport system family protein [K02002]
CH64_1607: binding--dependent transport system inner membrane component family protein [K02001]
proV (CH64_1606): glycine betaine/L-proline transport ATP binding subunit [K02000; EC 7.6.2.9]
CH64_3863: substrate binding domain of ABC-type glycine betaine transport system family protein [K05845]
CH64_3864: putative osmoprotectant uptake system permease protein yehY [K05846]
CH64_3866: binding--dependent transport system inner membrane component family protein [K05846]
CH64_3865: ABC transporter family protein [K05847; EC 7.6.2.9]
malE (CH64_2285): maltose-binding periplasmic protein [K10108]
CH64_2286: binding--dependent transport system inner membrane component family protein [K10109]
CH64_2287: binding--dependent transport system inner membrane component family protein [K10110]
malK (CH64_2283): maltose/maltodextrin import ATP-binding protein MalK [K10111; EC 7.5.2.-]
CH64_3085: ABC transporter family protein [K10112; EC 7.5.2.-]
CH64_779: bacterial extracellular solute-binding family protein [K10192]
CH64_776: binding--dependent transport system inner membrane component family protein [K10193]
CH64_777: binding--dependent transport system inner membrane component family protein [K10194]
CH64_778: ABC transporter family protein [K10195]
CH64_2184: putative phospholipid-binding protein mlaC [K07323]
CH64_1300: mce related family protein [K02067]
mlaD (CH64_2185): outer membrane lipid asymmetry maintenance protein MlaD [K02067]
CH64_1302: ABC transport permease subunit [K02066]
CH64_2186: putative phospholipid ABC transporter permease protein mlaE [K02066]
CH64_2183: STAS domain protein [K07122]
CH64_1301: ABC transporter family protein [K02065]
CH64_2187: ABC transporter family protein [K02065]
CH64_2603: periplasmic binding domain protein [K10439]
CH64_2602: branched-chain amino acid transport system / permease component family protein [K10440]
ccmA (CH64_2601): heme ABC exporter, ATP-binding protein CcmA [K10441; EC 7.5.2.7]
CH64_2600: rbsD / FucU transport family protein [K06726; EC 5.4.99.62]
CH64_549: periplasmic binding domain protein [K10537]
CH64_551: branched-chain amino acid transport system / permease component family protein [K10538]
CH64_550: ABC transporter family protein [K10539; EC 7.5.2.12]
ytfQ (CH64_2732): ABC transporter periplasmic-binding protein ytfQ [K23508]
CH64_2734: branched-chain amino acid transport system / permease component family protein [K23509]
CH64_2736: branched-chain amino acid transport system / permease component family protein [K23509]
CH64_2733: ABC transporter family protein [K10820; EC 7.5.2.9]
mglB (CH64_11): D-galactose-binding periplasmic protein [K10540]
CH64_13: branched-chain amino acid transport system / permease component family protein [K10541]
CH64_12: ABC transporter family protein [K10542; EC 7.5.2.11]
xylF (CH64_2500): D-xylose ABC transporter, D-xylose-binding protein [K10543]
CH64_2498: branched-chain amino acid transport system / permease component family protein [K10544]
ccmA (CH64_2499): heme ABC exporter, ATP-binding protein CcmA [K10545; EC 7.5.2.10]
CH64_3432: periplasmic binding domain protein [K17202]
CH64_3435: branched-chain amino acid transport system / permease component family protein [K17203]
ccmA (CH64_3434): heme ABC exporter, ATP-binding protein CcmA [K17204]
CH64_350: periplasmic binding domain protein [K17213]
CH64_352: branched-chain amino acid transport system / permease component family protein [K17214]
CH64_351: ABC transporter family protein [K17215]
CH64_2832: bacterial extracellular solute-binding family protein [K05813]
CH64_2833: binding--dependent transport system inner membrane component family protein [K05814]
CH64_2834: binding--dependent transport system inner membrane component family protein [K05815]
CH64_2835: ABC transporter family protein [K05816; EC 7.6.2.10]
pstS (CH64_2578): phosphate ABC transporter, phosphate-binding protein PstS [K02040]
pstS (CH64_3538): phosphate ABC transporter, phosphate-binding protein PstS [K02040]
CH64_1424: binding--dependent transport system inner membrane component family protein [K02037]
pstC (CH64_2577): phosphate ABC transporter, permease protein PstC [K02037]
pstA (CH64_1423): phosphate ABC transporter, permease protein PstA [K02038]
pstA (CH64_2576): phosphate ABC transporter, permease protein PstA [K02038]
pstB (CH64_1422): phosphate ABC transporter, ATP-binding protein [K02036; EC 7.3.2.1]
pstB (CH64_2575): phosphate ABC transporter, ATP-binding protein [K02036; EC 7.3.2.1]
hisM (CH64_1223): histidine transport system permease protein hisM [K10015]
CH64_591: amino ABC transporter, permease, 3-TM region, His/Glu/Gln/Arg/opine family domain protein [K10015]
CH64_1224: amino ABC transporter, permease, 3-TM region, His/Glu/Gln/Arg/opine family domain protein [K10016]
CH64_592: amino ABC transporter, permease, 3-TM region, His/Glu/Gln/Arg/opine family domain protein [K10016]
CH64_1222: ABC transporter family protein [K10017; EC 7.4.2.1]
hisJ (CH64_1225): histidine-binding periplasmic protein [K10014]
CH64_593: bacterial extracellular solute-binding s, 3 family protein [K10014]
CH64_3880: bacterial extracellular solute-binding s, 3 family protein [K10036]
CH64_3879: amino ABC transporter, permease, 3-TM region, His/Glu/Gln/Arg/opine family domain protein [K10037]
CH64_3878: ABC transporter family protein [K10038; EC 7.4.2.1]
artJ (CH64_1077): ABC transporter arginine-binding protein 1 [K09996]
CH64_1069: lysine-arginine-ornithine-binding periplasmic family protein [K09997]
CH64_1071: amino ABC transporter, permease, 3-TM region, His/Glu/Gln/Arg/opine family domain protein [K09998]
CH64_1070: amino ABC transporter, permease, 3-TM region, His/Glu/Gln/Arg/opine family domain protein [K09999]
artP (CH64_1068): arginine transport ATP-binding protein ArtP [K10000; EC 7.4.2.1]
gltI (CH64_3728): glutamate/aspartate periplasmic-binding protein [K10001]
CH64_3726: amino ABC transporter, permease, 3-TM region, His/Glu/Gln/Arg/opine family domain protein [K10002]
CH64_3727: amino ABC transporter, permease, 3-TM region, His/Glu/Gln/Arg/opine family domain protein [K10003]
CH64_3725: ABC transporter family protein [K10004; EC 7.4.2.1]
CH64_2255: bacterial extracellular solute-binding s, 3 family protein [K09969]
CH64_2256: amino ABC transporter, permease, 3-TM region, His/Glu/Gln/Arg/opine family domain protein [K09970]
yhdY (CH64_2257): inner membrane amino-acid ABC transporter permease protein yhdY [K09971]
CH64_2258: hypothetical protein [K09972; EC 7.4.2.1]
CH64_257: bacterial extracellular solute-binding s, 3 family protein [K02424]
yecS (CH64_258): inner membrane amino-acid ABC transporter permease protein yecS [K10009]
CH64_259: ABC transporter family protein [K10010; EC 7.4.2.1]
CH64_2821: receptor ligand binding region family protein [K01999]
livH (CH64_2822): high-affinity branched-chain amino acid transport system permease protein livH [K01997]
CH64_2823: branched-chain amino acid transport system / permease component family protein [K01998]
CH64_2824: ABC transporter family protein [K01995]
livF (CH64_2825): high-affinity branched-chain amino acid transport ATP-binding protein LivF [K01996]
CH64_1108: NLPA lipofamily protein [K02073]
metQ (CH64_1645): D-methionine-binding lipoprotein metQ [K02073]
CH64_2557: NLPA lipofamily protein [K02073]
CH64_1106: binding--dependent transport system inner membrane component family protein [K02072]
metI (CH64_1644): D-methionine transport system permease protein metI [K02072]
CH64_2559: binding--dependent transport system inner membrane component family protein [K02072]
CH64_1107: ABC transporter family protein [K02071]
metN (CH64_1643): D-methionine ABC transporter, ATP-binding protein [K02071]
CH64_2558: ABC transporter family protein [K02071]
CH64_3855: periplasmic binding domain protein [K11959]
urtB (CH64_3856): urea ABC transporter, permease protein UrtB [K11960]
urtC (CH64_3857): urea ABC transporter, permease protein UrtC [K11961]
urtD (CH64_3858): urea ABC transporter, ATP-binding protein UrtD [K11962]
CH64_3830: ABC transporter family protein [K11963]
urtE (CH64_3859): urea ABC transporter, ATP-binding protein UrtE [K11963]
oppA3 (CH64_476): periplasmic oligopeptide-binding protein [K15580]
mppA (CH64_650): periplasmic murein peptide-binding protein [K15580]
oppB (CH64_477): oligopeptide transport system permease protein oppB [K15581]
oppC (CH64_478): oligopeptide transport system permease protein oppC [K15582]
CH64_479: hypothetical protein [K15583]
CH64_480: hypothetical protein [K10823]
CH64_2479: bacterial extracellular solute-binding s, 5 Middle family protein [K12368]
CH64_2478: binding--dependent transport system inner membrane component family protein [K12369]
CH64_2477: binding--dependent transport system inner membrane component family protein [K12370]
CH64_2476: hypothetical protein [K12371]
CH64_2475: hypothetical protein [K12372]
CH64_665: bacterial extracellular solute-binding s, 5 Middle family protein [K19226]
sapB (CH64_666): peptide transport system permease protein sapB [K19227]
sapC (CH64_667): peptide transport system permease protein sapC [K19228]
CH64_668: hypothetical protein [K19229]
sapF (CH64_669): peptide transport system ATP-binding protein SapF [K19230]
CH64_1133: bacterial extracellular solute-binding s, 5 Middle family protein [K13893]
yejB (CH64_1134): inner membrane ABC transporter permease protein yejB [K13894]
yejE (CH64_1135): inner membrane ABC transporter permease protein yejE [K13895]
nikE (CH64_1136): nickel import ATP-binding protein NikE [K13896]
fepB (CH64_1998): ferrienterobactin-binding periplasmic protein [K23185]
CH64_1999: fecCD transport family protein [K23186]
CH64_2000: fecCD transport family protein [K23187]
CH64_2001: ABC transporter family protein [K23188; EC 7.2.2.17, 7.2.2.-]
CH64_3348: periplasmic binding family protein [K23227]
fhuB (CH64_3349): iron(3+)-hydroxamate import system permease protein fhuB [K23228]
fhuC (CH64_3347): iron(3+)-hydroxamate import ATP-binding protein FhuC [K10829; EC 7.2.2.16]
CH64_3355: periplasmic binding family protein [K06858]
CH64_740: fecCD transport family protein [K06073]
CH64_738: ABC transporter family protein [K06074; EC 7.6.2.8]
CH64_409: periplasmic solute binding family protein [K09815]
znuB (CH64_407): high-affinity zinc uptake system membrane protein znuB [K09816]
CH64_408: ABC transporter family protein [K09817; EC 7.2.2.20]
CH64_760: periplasmic solute binding family protein [K11604]
CH64_762: ABC 3 transport family protein [K11605]
CH64_763: ABC 3 transport family protein [K11606]
CH64_761: ABC transporter family protein [K11607]
cbiN (CH64_98): cobalt transport family protein [K02009]
cbiM (CH64_97): cobalamin biosynthesis protein CbiM [K02007]
cbiQ (CH64_99): cobalt ABC transporter, permease protein CbiQ [K02008]
CH64_100: cobalt ABC transporter, ATP-binding family protein [K02006]
lsrB (CH64_3158): autoinducer 2-binding protein lsrB [K10555]
CH64_3160: branched-chain amino acid transport system / permease component family protein [K10556]
CH64_3159: branched-chain amino acid transport system / permease component family protein [K10557]
ccmA (CH64_3161): heme ABC exporter, ATP-binding protein CcmA [K10558]
CH64_50: ABC-2 type transporter family protein [K09690]
CH64_51: ABC transporter family protein [K09691; EC 7.5.2.14]
lolE (CH64_910): liporeleasing system, transmembrane protein LolE [K09808]
lolC (CH64_912): lipo-releasing system transmembrane protein lolC [K09808]
lolD (CH64_911): liporeleasing system, ATP-binding protein [K09810; EC 7.6.2.-]
ccmD (CH64_1275): heme exporter protein CcmD [K02196]
ccmC (CH64_1276): heme exporter CcmC family protein [K02195]
ccmB (CH64_1277): heme exporter protein CcmB [K02194]
ccmA (CH64_1278): heme ABC exporter, ATP-binding protein CcmA [K02193; EC 7.6.2.5]
lptF (CH64_3104): LPS export ABC transporter permease LptF [K07091]
lptG (CH64_3105): LPS export ABC transporter permease LptG [K11720]
lptB (CH64_2193): LPS export ABC transporter ATP-binding protein [K06861; EC 7.5.2.5]
ftsX (CH64_2817): putative protein insertion permease FtsX [K09811]
ftsE (CH64_2816): cell division ATP-binding protein FtsE [K09812]
msbA (CH64_1028): lipid A export permease/ATP-binding protein MsbA [K11085; EC 7.5.2.6]
CH64_3590: ABC transporter family protein [K18889]
mdlB (CH64_3591): multidrug resistance-like ATP-binding protein MdlB [K18890]
CH64_3699: ABC transporter family protein [K24821]
CH64_2713: type I secretion system ATPase family protein [K12536]
cydC (CH64_1049): thiol reductant ABC exporter, CydC subunit [K16012]
cydD (CH64_1048): thiol reductant ABC exporter, CydD subunit [K16013]
CH64_1055: ABC transporter family protein [K05685; EC 7.6.2.-]
CH64_1365: ABC transporter family protein [K05685; EC 7.6.2.-]
CH64_3405: ABC transporter family protein [K05685; EC 7.6.2.-]

[Compounds on the reference map, across all species]
Orthophosphate; L-Glutamate; D-Glucose; Heme; Manganese; Glycine; Zinc cation; L-Alanine; L-Lysine; L-Aspartate; Glutathione; Sulfate; L-Arginine; L-Glutamine; L-Serine; Copper; L-Ornithine; L-Phenylalanine; Urea; Nitrite; Sucrose; sn-Glycerol 3-phosphate; D-Fructose; Oligopeptide; Dipeptide; Choline; Glycerol; Biotin; D-Ribose; L-Leucine; Putrescine; L-Histidine; myo-Inositol; N-Acetyl-D-glucosamine; L-Proline; L-Amino acid; D-Mannose; Cobalt ion; D-Xylose; L-Valine; Cellobiose; L-Threonine; Maltose; Adenosine; Lactose; Nitrate; Taurine; Riboflavin; L-Arabinose; HCO3-; Nickel; Inosine; Uridine; Spermidine; Thiosulfate; Deoxyguanosine; D-Galacturonate; Lipopolysaccharide; Thiamine; Xylitol; Guanosine; Mannitol; L-Isoleucine; 5-Aminolevulinate; Pectate; Cytidine; Carnitine; L-Cystine; Raffinose; Erythritol; Deoxyuridine; Deoxyadenosine; Betaine; D-Sorbitol; D-Methionine; Phospholipid; Deoxycytidine; Choline sulfate; Cyclomaltodextrin; alpha,alpha-Trehalose; Orthophosphoric monoester; Hydroxyproline; Inositol 1-phosphate; 4-Trimethylammoniobutanoate; 4-Amino-5-hydroxymethyl-2-methylpyrimidine; Sodium cation; Cyanate; D-Allose; Phthalate; Xylobiose; Bacitracin; Chitobiose; Nopaline; D-Rhamnose; Xanthosine; Lipoprotein; Maltotriose; Maltodextrin; Oleandomycin; Isomaltotriose; Digalacturonate; 2-Aminoethylphosphonate; Galactose oligosaccharide; Methyl beta-D-galactoside; (E)-4-(Trimethylammonio)but-2-enoate; Octopine; Ciprofloxacin; Melibiose; Deoxyinosine; Vitamin B12; Fe(III)hydroxamate; Fe(III)dicitrate; Fe-enterobactin; Molybdate; Norfloxacin; Capsular polysaccharide; Lipo-oligosaccharide; Teichoic acid; Hemine; Sparfloxacin; Moxifloxacin; Polymyxin B; Colistin sulfate; Fe2+; Fe3+; Alkanesulfonate; Coelichelin; AI-2; Mannopine; Nickel(2+); N-Formyl-4-amino-5-aminomethyl-2-methylpyrimidine; alpha-1,5-L-Arabinobiose; alpha-1,5-L-Arabinotriose; alpha-1,5-L-Arabinotetraose; Aldotetraouronic acid; Tungstate; D-Galactofuranose; S-Methyl-L-cysteine; Maltotetraose
